Fatty Acid Metabolism in Thermotoga profunda AZM34c06
Subsystem of EMBL GEMs Thermotoga profunda AZM34c06, a genome-scale metabolic model of Thermotoga profunda AZM34c06. It holds 3 reactions.
The model file names no subsystems; reactions are grouped by the subsystem or pathway that their identifiers have in BiGG, VMH, KEGG or MetaCyc, so a group may be only a fragment of its pathway.

reaction | equation | compartment | EC | gene rule | PMID
FAO10 | ATP + 9 CoA + 7 FAD + 8 H2O + 8 NAD+ + Octadecenoate (n-C18:1) => 9 Acetyl-CoA + AMP + 7 FADH2 + 8 H+ + 8 NADH + Diphosphate | cytosol | - | - | -
FAO3: Fatty acid oxidation (octadecanoate) | ATP + 9 CoA + 8 FAD + 8 H2O + 8 NAD+ + Octadecanoate (n-C18:0) => 9 Acetyl-CoA + AMP + 8 FADH2 + 8 H+ + 8 NADH + Diphosphate | cytosol | - | - | -
PLIPA1E160 | H2O + Phosphatidylethanolamine (dihexadecanoyl, n-C16:0) => 2-Acyl-sn-glycero-3-phosphoethanolamine (n-C16:0) + H+ + Hexadecanoate (n-C16:0) | cytosol | 3.1.1.32 | - | -